7,8-dihydroneopterin triphosphate biosynthesis in Pediculus humanus corporis

Class: Cofactor biosynthesis. Proteins placed by automatic annotation (unreviewed entries).

Sub-pathway: 7,8-dihydroneopterin triphosphate from GTP
Step 1 of 1: GTP cyclohydrolase I (EC 3.5.4.16). Genes: 8238812 (E0VJS1)
  GTP + H2O = 7,8-dihydroneopterin 3'-triphosphate + formate + H(+) [RHEA:17473]
